# Protein homeostasis > ubiquitin-proteasome system > 26S proteasome > 20S core particle > beta-type components

Organism: Chlamydomonas reinhardtii
Source: MapMan bin assignment (PLAZA 5.0)

Protein homeostasis > ubiquitin-proteasome system > 26S proteasome > 20S core particle > beta-type components > component beta type-1 (2):
CHLRE_12g531100v5, CHLRE_06g279000v5

Protein homeostasis > ubiquitin-proteasome system > 26S proteasome > 20S core particle > beta-type components > component beta type-2 (1):
CHLRE_10g424400v5

Protein homeostasis > ubiquitin-proteasome system > 26S proteasome > 20S core particle > beta-type components > component beta type-3 (1):
- CHLRE_06g267500v5 (uncharacterized protein)

Protein homeostasis > ubiquitin-proteasome system > 26S proteasome > 20S core particle > beta-type components > component beta type-4 (1):
CHLRE_14g610950v5

Protein homeostasis > ubiquitin-proteasome system > 26S proteasome > 20S core particle > beta-type components > component beta type-5 (1):
CHLRE_10g461950v5

Protein homeostasis > ubiquitin-proteasome system > 26S proteasome > 20S core particle > beta-type components > component beta type-6 (1):
- CHLRE_26g756797v5 (uncharacterized protein)

Protein homeostasis > ubiquitin-proteasome system > 26S proteasome > 20S core particle > beta-type components > component beta type-7 (1):
- CHLRE_06g280850v5 (uncharacterized protein)

Identifier: 19.2.5.1.2
Parent bin: Protein homeostasis > ubiquitin-proteasome system > 26S proteasome > 20S core particle
Child terms with annotated genes: Protein homeostasis > ubiquitin-proteasome system > 26S proteasome > 20S core particle > beta-type components > component beta type-1 (2); Protein homeostasis > ubiquitin-proteasome system > 26S proteasome > 20S core particle > beta-type components > component beta type-2 (1); Protein homeostasis > ubiquitin-proteasome system > 26S proteasome > 20S core particle > beta-type components > component beta type-3 (1); Protein homeostasis > ubiquitin-proteasome system > 26S proteasome > 20S core particle > beta-type components > component beta type-4 (1); Protein homeostasis > ubiquitin-proteasome system > 26S proteasome > 20S core particle > beta-type components > component beta type-5 (1); Protein homeostasis > ubiquitin-proteasome system > 26S proteasome > 20S core particle > beta-type components > component beta type-6 (1); Protein homeostasis > ubiquitin-proteasome system > 26S proteasome > 20S core particle > beta-type components > component beta type-7 (1)
